Organism: Lolium perenne
Source: MapMan bin assignment (PLAZA 5.0)

Alpha-type carbonic anhydrase (6):
V3.Lp_chr4_0G12522, V3.Lp_chr5_0G14186, V3.Lp_chr1_0G19964, V3.Lp_chr7_0.1G5116, V3.Lp_chr7_0.1G12276, V3.Lp_chr7_0.1G5114

Beta-type carbonic anhydrase (4):
V3.Lp_chr3_0G13726, V3.Lp_chr3_0G13728, V3.Lp_chr3_0G13730, V3.Lp_chr5_0G14588

MapMan bin: Photosynthesis > carbon dioxide-bicarbonate interconversion
Identifier: 1.5
Parent bin: Photosynthesis
Child terms with annotated genes: Photosynthesis > carbon dioxide-bicarbonate interconversion > alpha-type carbonic anhydrase (6); Photosynthesis > carbon dioxide-bicarbonate interconversion > beta-type carbonic anhydrase (4)
